Mycobactin biosynthesis in Micromonospora craterilacus

Class: Siderophore biosynthesis. Proteins placed by automatic annotation (unreviewed entries).

Other members. Genes: C1I95_23880 (A0A2W2E870), C1I95_29140 (A0A2W2EYH5)
